One subsystem of EMBL GEMs Luteimonas abyssi XH031, a genome-scale metabolic model of Luteimonas abyssi XH031: 14 reactions and 13 genes.
The model file names no subsystems; reactions are grouped by the subsystem or pathway that their identifiers have in BiGG, VMH, KEGG or MetaCyc, so a group may be only a fragment of its pathway.

1. Aspartate kinase, EC 2.7.2.4
   L-Aspartate + ATP <-> 4-Phospho-L-aspartate + ADP  (cytosol)
   Genes: WP_058833710.1 or WP_058836394.1

2. Aspartate-semialdehyde dehydrogenase, EC 1.2.1.11
   L-Aspartate 4-semialdehyde + Nicotinamide adenine dinucleotide phosphate + Phosphate <-> 4-Phospho-L-aspartate + H+ + Nicotinamide adenine dinucleotide phosphate - reduced  (cytosol)
   Genes: WP_058834957.1

3. L-allo-threonine dehydrogenase, EC 1.1.1.381
   L-Allo-threonine + Nicotinamide adenine dinucleotide phosphate <-> L-2-Amino-3-oxobutanoate + H+ + Nicotinamide adenine dinucleotide phosphate - reduced  (cytosol)
   Genes: WP_058836144.1 or WP_058836226.1

4. Homoserine dehydrogenase (NADPH), EC 1.1.1.3
   L-Homoserine + Nicotinamide adenine dinucleotide phosphate <-> L-Aspartate 4-semialdehyde + H+ + Nicotinamide adenine dinucleotide phosphate - reduced  (cytosol)
   Genes: WP_058833710.1

5. Dihydrodipicolinate synthase
   L-Aspartate 4-semialdehyde + Pyruvate -> 2,3-Dihydrodipicolinate + H+ + 2 H2O  (cytosol)
   Genes: WP_058836515.1

6. Dihydrodipicolinate reductase (NADPH), EC 1.3.1.26
   2,3-Dihydrodipicolinate + H+ + Nicotinamide adenine dinucleotide phosphate - reduced -> Nicotinamide adenine dinucleotide phosphate + 2,3,4,5-Tetrahydrodipicolinate  (cytosol)
   Genes: WP_082672543.1

7. Tetrahydrodipicolinate succinylase, EC 2.3.1.117
   H2O + Succinyl-CoA + 2,3,4,5-Tetrahydrodipicolinate -> Coenzyme A + N-Succinyl-2-L-amino-6-oxoheptanedioate  (cytosol)
   Genes: WP_082672484.1

8. Succinyldiaminopimelate transaminase, EC 2.6.1.17
   2-Oxoglutarate + N-Succinyl-LL-2,6-diaminoheptanedioate <-> L-Glutamate + N-Succinyl-2-L-amino-6-oxoheptanedioate  (cytosol)
   Genes: WP_058833944.1

9. Homoserine kinase, EC 2.7.1.39
   ATP + L-Homoserine -> ADP + H+ + O-Phospho-L-homoserine  (cytosol)
   Genes: WP_058833709.1

10. Threonine synthase, EC 4.2.3.1
   H2O + O-Phospho-L-homoserine -> Phosphate + L-Threonine  (cytosol)
   Genes: WP_058833708.1

11. Succinyl-diaminopimelate desuccinylase, EC 3.5.1.18
   H2O + N-Succinyl-LL-2,6-diaminoheptanedioate -> LL-2,6-Diaminoheptanedioate + Succinate  (cytosol)
   Genes: WP_058834330.1

12. Diaminopimelate epimerase, EC 5.1.1.7
   LL-2,6-Diaminoheptanedioate <-> Meso-2,6-Diaminoheptanedioate  (cytosol)
   Genes: WP_082672837.1

13. Diaminopimelate decarboxylase, EC 4.1.1.20
   Meso-2,6-Diaminoheptanedioate + H+ -> CO2 + L-Lysine  (cytosol)
   Genes: WP_058836394.1

14. Lysine decarboxylase, EC 4.1.1.18
   H+ + L-Lysine -> 1,5-Diaminopentane + CO2  (cytosol)

Subsystem: Threonine and Lysine Metabolism